# Pinene, camphor and geraniol degradation - Alcaligenes faecalis ZD02
KEGG pathway afa00907
Organism: Alcaligenes faecalis ZD02 (Prokaryotes > Bacteria > Betaproteobacteria > Alcaligenes)
The steps and any description are KEGG's general ones. This genome's genes are matched to them by orthology.
Class: Metabolism > Metabolism of terpenoids and polyketides

## Reactions
3-Hydroxy-3-(4-methylpent-3-en-1-yl)glutaryl-CoA => 7-Methyl-3-oxo-6-octenoyl-CoA. 3-Hydroxy-3-(4-methylpent-3-en-1-yl)glutaryl-CoA <=> 7-Methyl-3-oxo-6-octenoyl-CoA + Acetate (R08090, EC 4.1.3.4). Catalysed by hydroxymethylglutaryl-CoA lyase: UZ73_09510, UZ73_09890.
7-Methyl-3-oxo-6-octenoyl-CoA => 5-Methylhex-4-enoyl-CoA. 7-Methyl-3-oxo-6-octenoyl-CoA + CoA <=> 5-Methylhex-4-enoyl-CoA + Acetyl-CoA (R08091, EC 2.3.1.16). Catalysed by acetyl-CoA acyltransferase: UZ73_12200.
(2E)-5-Methylhexa-2,4-dienoyl-CoA => 3-Hydroxy-5-methylhex-4-enoyl-CoA. (2E)-5-Methylhexa-2,4-dienoyl-CoA + H2O <=> 3-Hydroxy-5-methylhex-4-enoyl-CoA (R08093, EC 4.2.1.17). Catalysed by enoyl-CoA hydratase: UZ73_12825; 3-hydroxyacyl-CoA dehydrogenase / enoyl-CoA hydratase / 3-hydroxybutyryl-CoA epimerase: UZ73_11105.
3-Hydroxy-5-methylhex-4-enoyl-CoA => 5-Methyl-3-oxo-4-hexenoyl-CoA. 3-Hydroxy-5-methylhex-4-enoyl-CoA + NAD+ <=> 5-Methyl-3-oxo-4-hexenoyl-CoA + NADH + H+ (R08094, EC 1.1.1.35). Catalysed by 3-hydroxyacyl-CoA dehydrogenase / enoyl-CoA hydratase / 3-hydroxybutyryl-CoA epimerase: UZ73_11105.
5-Methyl-3-oxo-4-hexenoyl-CoA => 3-Methylcrotonyl-CoA. 5-Methyl-3-oxo-4-hexenoyl-CoA + CoA <=> 3-Methylcrotonyl-CoA + Acetyl-CoA (R08095, EC 2.3.1.16). Catalysed by acetyl-CoA acyltransferase: UZ73_12200.
cis-2-Methyl-5-isopropylhexa-2,5-dienoyl-CoA => 3-Hydroxy-2,6-dimethyl-5-methylene-heptanoyl-CoA. cis-2-Methyl-5-isopropylhexa-2,5-dienoyl-CoA + H2O <=> 3-Hydroxy-2,6-dimethyl-5-methylene-heptanoyl-CoA (R06411, EC 4.2.1.17). Catalysed by enoyl-CoA hydratase: UZ73_12825; 3-hydroxyacyl-CoA dehydrogenase / enoyl-CoA hydratase / 3-hydroxybutyryl-CoA epimerase: UZ73_11105.
trans-2-Methyl-5-isopropylhexa-2,5-dienoyl-CoA => 3-Hydroxy-2,6-dimethyl-5-methylene-heptanoyl-CoA. trans-2-Methyl-5-isopropylhexa-2,5-dienoyl-CoA + H2O <=> 3-Hydroxy-2,6-dimethyl-5-methylene-heptanoyl-CoA (R06412, EC 4.2.1.17). Catalysed by enoyl-CoA hydratase: UZ73_12825; 3-hydroxyacyl-CoA dehydrogenase / enoyl-CoA hydratase / 3-hydroxybutyryl-CoA epimerase: UZ73_11105.
